A KEGG organism pathway
Organism: Bos mutus (wild yak) (Eukaryotes > Animals > Mammals > Artiodactyla)
Derived from the reference map by orthology, which does not show that the pathway is active here.

[Reactions]
* Succinate + Quinone => Fumarate + Hydroquinone. Quinone + Succinate <=> Hydroquinone + Fumarate (R02164, EC 1.3.5.1). Catalysed by succinate dehydrogenase (ubiquinone) flavoprotein subunit: SDHA (102278228); succinate dehydrogenase (ubiquinone) iron-sulfur subunit: SDHB (102274978); succinate dehydrogenase (ubiquinone) cytochrome b560 subunit: SDHC (102277085); succinate dehydrogenase (ubiquinone) membrane anchor subunit: SDHD (102281830).
* Ubiquinone + NADH + H+ => Ubiquinol + NAD+. Ubiquinone + NADH + H+ + 4 H+ <=> Ubiquinol + NAD+ + 4 H+ (R11945, EC 7.1.1.2). Catalysed by NADH-ubiquinone oxidoreductase chain 1: ND1 (22161779); NADH-ubiquinone oxidoreductase chain 2: ND2 (22161767); NADH-ubiquinone oxidoreductase chain 3: ND3 (22161773); NADH-ubiquinone oxidoreductase chain 4: ND4 (22161775); NADH-ubiquinone oxidoreductase chain 4L: ND4L (22161774); NADH-ubiquinone oxidoreductase chain 5: ND5 (22161776); NADH-ubiquinone oxidoreductase chain 6: ND6 (22161777); NADH dehydrogenase (ubiquinone) Fe-S protein 1: NDUFS1 (102269675); NADH dehydrogenase (ubiquinone) Fe-S protein 2: NDUFS2 (102274147); NADH dehydrogenase (ubiquinone) Fe-S protein 3: NDUFS3 (102281347); NADH dehydrogenase (ubiquinone) Fe-S protein 7: NDUFS7 (102277555); NADH dehydrogenase (ubiquinone) Fe-S protein 8: NDUFS8 (102286718); NADH dehydrogenase (ubiquinone) flavoprotein 1: NDUFV1 (102272484); NADH dehydrogenase (ubiquinone) flavoprotein 2: NDUFV2 (102276453).
* Ubiquinone + Succinate <=> Ubiquinol + Fumarate (R13223, EC 1.3.5.1). Catalysed by succinate dehydrogenase (ubiquinone) flavoprotein subunit: SDHA; succinate dehydrogenase (ubiquinone) iron-sulfur subunit: SDHB.

[Other genes on the map]
* ATP6V1F (102264704): V-type proton ATPase subunit F [K02151]
* ATP6V1E2 (102264759): V-type proton ATPase subunit E 2 [K02150]
* COX7C (102264900): cytochrome c oxidase subunit 7C, mitochondrial [K02272]
* ATP6V1C2 (102265121): V-type proton ATPase subunit C 2 isoform X1 [K02148]
* ATP5MC2 (102265342): ATP synthase F(0) complex subunit C2, mitochondrial [K02128]
* ATP6V1C1 (102265717): V-type proton ATPase subunit C 1 [K02148]
* ATP6AP1 (102265784): V-type proton ATPase subunit S1 [K03662]
* COX7B2 (102265796): cytochrome c oxidase subunit 7B2, mitochondrial [K02271]
* 102266709: V-type H+-transporting ATPase subunit F [K02151]
* 102266899: F-type H+-transporting ATPase subunit c [K02128]
* COX6A1 (102266923): cytochrome c oxidase subunit 6A1, mitochondrial [K02266]
* 102267680: cytochrome c oxidase subunit 7c [K02272]
* TCIRG1 (102267750): V-type proton ATPase 116 kDa subunit a 3 [K02154]
* NDUFA13 (102268230): NADH dehydrogenase [ubiquinone] 1 alpha subcomplex subunit 13 [K11353]
* PPA1 (102268640): inorganic pyrophosphatase [K01507; EC 3.6.1.1]
* COX6C (102269295): cytochrome c oxidase subunit 6C [K02268]
* COX6A2 (102269681): cytochrome c oxidase subunit 6A2, mitochondrial [K02266]
* ATP6V0D1 (102269737): V-type proton ATPase subunit d 1 isoform X1 [K02146]
* NDUFA9 (102270113): NADH dehydrogenase [ubiquinone] 1 alpha subcomplex subunit 9, mitochondrial [K03953]
* 102270261: NADH dehydrogenase (ubiquinone) 1 beta subcomplex subunit 8 [K03964]
* 102270383: V-type H+-transporting ATPase subunit a [K02154]
* 102270387: cytochrome c oxidase subunit 6b [K02267]
* ATP6V1D (102270467): V-type proton ATPase subunit D [K02149]
* CYC1 (102270480): cytochrome c1, heme protein, mitochondrial [K00413]
* UQCR10 (102270524): cytochrome b-c1 complex subunit 9 isoform X1 [K00419]
* 102270649: cytochrome c oxidase subunit 7c [K02272]
* LHPP (102270791): phospholysine phosphohistidine inorganic pyrophosphate phosphatase isoform X1 [K11725; EC 3.6.1.1, 3.1.3.-]
* ATP6V0A4 (102271215): V-type proton ATPase 116 kDa subunit a 4 [K02154]
* NDUFAB1 (102271332): acyl carrier protein, mitochondrial [K03955]
* NDUFA10 (102271415): LOW QUALITY PROTEIN: NADH dehydrogenase [ubiquinone] 1 alpha subcomplex subunit 10, mitochondrial [K03954]
* ATP5MG (102271531): ATP synthase subunit g, mitochondrial [K02140]
* ATP6V0D2 (102271583): V-type proton ATPase subunit d 2 [K02146]
* NDUFA11 (102271827): NADH dehydrogenase [ubiquinone] 1 alpha subcomplex subunit 11 [K03956]
* ATP5F1C (102272177): ATP synthase subunit gamma, mitochondrial isoform X1 [K02136]
* ATP5MC1 (102272523): ATP synthase F(0) complex subunit C1, mitochondrial [K02128]
* UQCRC1 (102272636): cytochrome b-c1 complex subunit 1, mitochondrial [K00414]
* ATP6V1G3 (102272754): V-type proton ATPase subunit G 3 [K02152]
* 102273168: cytochrome c oxidase subunit 7a [K02270]
* ATP4A (102273487): potassium-transporting ATPase alpha chain 1 [K01542; EC 7.2.2.19]
* UQCR11 (102273579): cytochrome b-c1 complex subunit 10 [K00420]
* COX4I1 (102273691): cytochrome c oxidase subunit 4 isoform 1, mitochondrial [K02263]
* ATP6V1B2 (102273812): V-type proton ATPase subunit B, brain isoform [K02147]
* ATP6V0E2 (102273946): V-type proton ATPase subunit e 2 [K02153]
* ATP6V0E1 (102274102): V-type proton ATPase subunit e 1 [K02153]
* ATP6V1B1 (102274358): V-type proton ATPase subunit B, kidney isoform [K02147]
* NDUFB4 (102274842): NADH dehydrogenase [ubiquinone] 1 beta subcomplex subunit 4 [K03960]
* ATP12A (102275089): potassium-transporting ATPase alpha chain 2 [K01544; EC 7.2.2.19]
* NDUFA7 (102275104): NADH dehydrogenase [ubiquinone] 1 alpha subcomplex subunit 7 [K03951]
* NDUFS4 (102275372): NADH dehydrogenase [ubiquinone] iron-sulfur protein 4, mitochondrial isoform X2 [K03937]
* COX6B1 (102275847): cytochrome c oxidase subunit 6B1 [K02267]
* COX17 (102276020): cytochrome c oxidase copper chaperone [K02260]
* ATP5PF (102276478): ATP synthase-coupling factor 6, mitochondrial isoform X1 [K02131]
* ATP4B (102276541): potassium-transporting ATPase subunit beta isoform X1 [K01543; EC 7.2.2.19]
* ATP5F1A (102276545): ATP synthase subunit alpha, mitochondrial [K02132]
* ATP6V1A (102276594): V-type proton ATPase catalytic subunit A [K02145; EC 7.1.2.2]
* ATP6V1G2 (102276671): V-type proton ATPase subunit G 2 [K02152]
* 102276866: cytochrome c [K08738]
* ATP5PO (102277102): ATP synthase subunit O, mitochondrial [K02137]
* NDUFB5 (102277192): NADH dehydrogenase [ubiquinone] 1 beta subcomplex subunit 5, mitochondrial [K03961]
* CYCS (102277620): cytochrome c [K08738]
* COX7B (102277731): cytochrome c oxidase subunit 7B, mitochondrial [K02271]
* NDUFC2 (102277732): NADH dehydrogenase [ubiquinone] 1 subunit C2 [K03968]
* NDUFB6 (102277839): NADH dehydrogenase [ubiquinone] 1 beta subcomplex subunit 6 [K03962]
* COX4I2 (102278005): cytochrome c oxidase subunit 4 isoform 2, mitochondrial isoform X1 [K02263]
* NDUFC1 (102278157): NADH dehydrogenase [ubiquinone] 1 subunit C1, mitochondrial [K03967]
* COXFA4 (102278208): cytochrome c oxidase subunit NDUFA4 [K03948]
* COX7A2 (102278351): cytochrome c oxidase subunit 7A2, mitochondrial [K02270]
* ATP5F1D (102278585): ATP synthase subunit delta, mitochondrial [K02134]
* ATP6V1E1 (102278885): V-type proton ATPase subunit E 1 isoform X2 [K02150]
* NDUFB2 (102278908): NADH dehydrogenase [ubiquinone] 1 beta subcomplex subunit 2, mitochondrial [K03958]
* COX5A (102279149): cytochrome c oxidase subunit 5A, mitochondrial [K02264]
* COX8A (102279352): cytochrome c oxidase subunit 8A, mitochondrial [K02273]
* COX11 (102279379): cytochrome c oxidase assembly protein COX11, mitochondrial [K02258]
* NDUFB7 (102279407): NADH dehydrogenase [ubiquinone] 1 beta subcomplex subunit 7 [K03963]
* NDUFA1 (102279499): NADH dehydrogenase [ubiquinone] 1 alpha subcomplex subunit 1 [K03945]
* 102279614: F-type H+-transporting ATPase subunit f [K02130]
* 102281001: F-type H+-transporting ATPase subunit g [K02140]
* NDUFA6 (102281197): NADH dehydrogenase [ubiquinone] 1 alpha subcomplex subunit 6 [K03950]
* NDUFA12 (102281227): NADH dehydrogenase [ubiquinone] 1 alpha subcomplex subunit 12 [K11352]
* ATP5F1B (102281283): ATP synthase subunit beta, mitochondrial [K02133; EC 7.1.2.2]
* ATP6V0A1 (102281348): V-type proton ATPase 116 kDa subunit a 1 isoform X1 [K02154]
* UQCRC2 (102281629): cytochrome b-c1 complex subunit 2, mitochondrial [K00415]
* ATP6V1G1 (102281641): V-type proton ATPase subunit G 1 [K02152]
* ATP5MF (102281695): ATP synthase subunit f, mitochondrial [K02130]
* COX7A1 (102282043): cytochrome c oxidase subunit 7A1, mitochondrial [K02270]
* ATP6V1H (102282064): V-type proton ATPase subunit H isoform X1 [K02144]
* NDUFS5 (102282129): NADH dehydrogenase [ubiquinone] iron-sulfur protein 5 [K03938]
* UQCRH (102282170): cytochrome b-c1 complex subunit 6, mitochondrial isoform X1 [K00416]
* NDUFB11 (102282284): NADH dehydrogenase [ubiquinone] 1 beta subcomplex subunit 11, mitochondrial [K11351]
* NDUFB10 (102282668): NADH dehydrogenase [ubiquinone] 1 beta subcomplex subunit 10 [K03966]
* 102282881: cytochrome c oxidase subunit 7c [K02272]
* NDUFA5 (102282910): NADH dehydrogenase [ubiquinone] 1 alpha subcomplex subunit 5 [K03949]
* UQCRFS1 (102283287): cytochrome b-c1 complex subunit Rieske, mitochondrial [K00411; EC 7.1.1.8]
* ATP5ME (102283353): ATP synthase subunit e, mitochondrial [K02129]
* NDUFB3 (102283359): NADH dehydrogenase [ubiquinone] 1 beta subcomplex subunit 3 isoform X2 [K03959]
* 102283393: cytochrome c [K08738]
* UQCRB (102283409): cytochrome b-c1 complex subunit 7 isoform X1 [K00417]
* 102283527: F-type H+-transporting ATPase subunit epsilon [K02135]
* ATP6V0B (102283532): V-type proton ATPase 21 kDa proteolipid subunit c'' [K03661]
* ATP5PD (102283543): ATP synthase subunit d, mitochondrial [K02138]
* 102284257: cytochrome c oxidase subunit 7c [K02272]
* COX15 (102284305): heme A synthase COX15 isoform X2 [K02259; EC 1.17.99.9]
* PPA2 (102284369): inorganic pyrophosphatase 2, mitochondrial isoform X1 [K01507; EC 3.6.1.1]
* ATP6V0C (102284627): V-type proton ATPase 16 kDa proteolipid subunit c [K02155]
* ATP5MC3 (102284908): ATP synthase F(0) complex subunit C3, mitochondrial [K02128]
* NDUFV3 (102285119): NADH dehydrogenase [ubiquinone] flavoprotein 3, mitochondrial isoform X2 [K03944]
* NDUFB8 (102285299): NADH dehydrogenase [ubiquinone] 1 beta subcomplex subunit 8, mitochondrial [K03964]
* ATP6V0A2 (102285852): V-type proton ATPase 116 kDa subunit a 2 [K02154]
* NDUFA2 (102285927): NADH dehydrogenase [ubiquinone] 1 alpha subcomplex subunit 2 [K03946]
* COX7A2L (102286307): cytochrome c oxidase subunit 7A2-like, mitochondrial [K02270]
* NDUFA8 (102286379): NADH dehydrogenase [ubiquinone] 1 alpha subcomplex subunit 8 [K03952]
* COX10 (102286422): protoheme IX farnesyltransferase, mitochondrial [K02257; EC 2.5.1.141]
* COXFA4L2 (102286782): NADH dehydrogenase [ubiquinone] 1 alpha subcomplex subunit 4-like 2 [K03948]
* COX5B (102286844): cytochrome c oxidase subunit 5B, mitochondrial [K02265]
* COX6B2 (102286900): cytochrome c oxidase subunit 6B2 [K02267]
* ATP5PB (102287079): ATP synthase F(0) complex subunit B1, mitochondrial [K02127]
* NDUFB9 (102287778): NADH dehydrogenase [ubiquinone] 1 beta subcomplex subunit 9 isoform X2 [K03965]
* 102288051: cytochrome c oxidase subunit 7c [K02272]
* 106700494: cytochrome c [K08738]
* NDUFS6 (106700772): NADH dehydrogenase [ubiquinone] iron-sulfur protein 6, mitochondrial [K03939]
* 106700981: cytochrome c oxidase subunit 7c [K02272]
* ATP5F1E (106701624): ATP synthase subunit epsilon, mitochondrial [K02135]
* 138988995: V-type H+-transporting ATPase 16kDa proteolipid subunit [K02155]
* 138990405: V-type H+-transporting ATPase subunit H [K02144]
* COX1 (22161768): cytochrome c oxidase subunit I [K02256; EC 7.1.1.9]
* COX2 (22161769): cytochrome c oxidase subunit II [K02261]
* ATP8 (22161770): ATP synthase F0 subunit 8 [K02125]
* ATP6 (22161771): ATP synthase F0 subunit 6 [K02126]
* COX3 (22161772): cytochrome c oxidase subunit III [K02262]
* CYTB (22161778): cytochrome b [K00412]

[Compounds on the reference map, across all species]
H2O; ATP; NAD+; NADH; Oxygen; ADP; Orthophosphate; Diphosphate; Succinate; H+; Fumarate; Triphosphate

This pathway is Oxidative phosphorylation - Bos mutus (wild yak).
KEGG pathway bom00190
Class: Metabolism > Energy metabolism

[Modules complete in this genome]
* NADH:ubiquinone oxidoreductase, mitochondria (M00142)
* NADH dehydrogenase (ubiquinone) Fe-S protein/flavoprotein complex, mitochondria (M00143)
* NADH dehydrogenase (ubiquinone) 1 alpha subcomplex (M00146)
* NADH dehydrogenase (ubiquinone) 1 beta subcomplex (M00147)
* Succinate dehydrogenase (ubiquinone) (M00148)
* Cytochrome bc1 complex respiratory unit (M00151)
* Cytochrome bc1 complex (M00152)
* Cytochrome c oxidase (M00154)
* F-type ATPase, eukaryotes (M00158)
* V-type ATPase, eukaryotes (M00160)
